# Phenylalanine metabolism - Streptomyces albidicamelliae
KEGG pathway sabd00360
Organism: Streptomyces albidicamelliae (Prokaryotes > Bacteria > Actinomycetota > Streptomyces)
Projected from a reference pathway through KEGG orthologs, so not all of it need apply to this organism.
Only part of this genome's gene assignments is listed here.
Class: Metabolism > Amino acid metabolism

Reactions
  trans-Cinnamate => cis-3-(3-Carboxyethenyl)-3,5-cyclohexadiene-1,2-diol. trans-Cinnamate + Oxygen + NADH + H+ <=> cis-3-(3-Carboxyethenyl)-3,5-cyclohexadiene-1,2-diol + NAD+ (R06783, EC 1.14.12.19). Catalysed by 3-phenylpropionate/trans-cinnamate dioxygenase ferredoxin reductase component: N8I86_11790.
  Phenylacetic acid => Phenylacetyl-CoA. ATP + Phenylacetic acid + CoA <=> AMP + Diphosphate + Phenylacetyl-CoA (R02539, EC 6.2.1.30). Catalysed by phenylacetate-CoA ligase: paaF (N8I86_05675).
  Phenylacetyl-CoA => 2-(1,2-Epoxy-1,2-dihydrophenyl)acetyl-CoA. Phenylacetyl-CoA + Oxygen + NADPH + H+ <=> 2-(1,2-Epoxy-1,2-dihydrophenyl)acetyl-CoA + H2O + NADP+ (R09838, EC 1.14.13.149). Catalysed by ring-1,2-phenylacetyl-CoA epoxidase subunit PaaA: paaA (N8I86_05655); ring-1,2-phenylacetyl-CoA epoxidase subunit PaaB: paaB (N8I86_05650); ring-1,2-phenylacetyl-CoA epoxidase subunit PaaC: paaC (N8I86_05645); ring-1,2-phenylacetyl-CoA epoxidase subunit PaaD: paaJ (N8I86_05640); ring-1,2-phenylacetyl-CoA epoxidase subunit PaaE: paaK (N8I86_05635).
  5-Carboxy-2-pentenoyl-CoA => (3S)-3-Hydroxyadipyl-CoA. 5-Carboxy-2-pentenoyl-CoA + H2O <=> (3S)-3-Hydroxyadipyl-CoA (R06942, EC 4.2.1.17). Catalysed by enoyl-CoA hydratase: N8I86_26305.
  Phenylpropanoate => cis-3-(Carboxy-ethyl)-3,5-cyclo-hexadiene-1,2-diol. Phenylpropanoate + Oxygen + NADH + H+ <=> cis-3-(Carboxy-ethyl)-3,5-cyclo-hexadiene-1,2-diol + NAD+ (R06782, EC 1.14.12.19). Catalysed by 3-phenylpropionate/trans-cinnamate dioxygenase ferredoxin reductase component: N8I86_11790.
  Phenylacetyl-CoA => Phenylacetic acid. Phenylacetyl-CoA + H2O <=> Phenylacetic acid + CoA (R09840, EC 3.1.2.-). Catalysed by acyl-CoA thioesterase: paaI (N8I86_05670).
  Phenylpyruvate <=> L-Phenylalanine. L-Phenylalanine + 2-Oxoglutarate <=> Phenylpyruvate + L-Glutamate (R00694, EC 2.6.1.9). Catalysed by histidinol-phosphate aminotransferase: cobC (N8I86_10375).
  L-Phenylalanine => 2-Phenylacetamide. L-Phenylalanine + Oxygen <=> 2-Phenylacetamide + CO2 (R00698, EC 1.11.1.21). Catalysed by catalase-peroxidase: katG (N8I86_33940), katG (N8I86_37230), katG (N8I86_37530).
  Phenethylamine <=> Phenylacetaldehyde. Phenethylamine + Oxygen + H2O <=> Phenylacetaldehyde + Ammonia + Hydrogen peroxide (R02613, EC 1.4.3.21, 1.4.3.4). Catalysed by monoamine oxidase: N8I86_04135; primary-amine oxidase: N8I86_29150.
